1433513.3 (emmamglass/ProbioticsAndWomensHealth): Nitrotoluene degradation
Organism: Streptococcus gwangjuensis
4 reactions and 2 genes.
The model file names no subsystems; reactions are grouped by the subsystem or pathway that their identifiers have in BiGG, VMH, KEGG or MetaCyc, so a group may be only a fragment of its pathway.
Gene identifiers with a prefix, such as ccyn:CGC48_05255, appear to be sequence matches in KEGG and can belong to other species.

1. rxn07804 (rxn07804_c), EC 1.-.-.-
   Trinitrotoluene + 2 NADPH + 2 H+ ⇌ 4-Hydroxylamino-2,6-dinitrotoluene + H2O + 2 NADP  (cytosol)
   Genes: ccyn:CGC48_05255

2. rxn07807 (rxn07807_c), EC 1.-.-.-
   2 NADH + 2 H+ + Trinitrotoluene ⇌ H2O + 2 NAD + 4-Hydroxylamino-2,6-dinitrotoluene  (cytosol)
   Genes: ccyn:CGC48_05255

3. rxn07832 (rxn07832_c), EC 1.-.-.-
   2 NADH + 2 H+ + Trinitrotoluene ⇌ 2-Hydroxylamino-4,6-dinitrotoluene + H2O + 2 NAD  (cytosol)
   Genes: ccyn:CGC48_05255

4. R09233 (rxn16095_c), EC 1.14.12.-, 1.14.12.24
   2,4-DNT + NADH + O2 + H+ ⇌ 4-Methyl-5-nitrocatechol + Nitrite + NAD  (cytosol)
   Genes: alt:ambt_18035

Genes: ccyn:CGC48_05255, alt:ambt_18035